CRISPR-Cas system in Xanthomonas oryzae pv. oryzae PXO99A

Genome GCF_000019585.2 (Gammaproteobacteria); 7 of 46 orthologous groups present.

- Cas3, CRISPR-Cas type I system-associated endonuclease/helicase Cas3 (COG1203): PXO_RS20725 (WP_041182788.1, 763 aa)
- Cas2, CRISPR/Cas system-associated endoribonuclease Cas2 (COG1343): PXO_RS20755 (WP_011257741.1, 96 aa)
- Cas4, CRISPR/Cas system-associated exonuclease Cas4, RecB family (COG1468): PXO_RS20745 (WP_011257743.1, 210 aa)
- Cas1, CRISPR-Cas system-associated integrase Cas1 (COG1518): PXO_RS20750 (WP_011407655.1, 344 aa)
- Csa3, CRISPR-associated protein Csa3, CARF domain (COG3415): PXO_RS00225 (WP_012443584.1, 348 aa), PXO_RS00950 (WP_011407587.1, 344 aa), PXO_RS01950 (WP_012443821.1, 352 aa), PXO_RS03695 (WP_082356999.1, 344 aa), PXO_RS03795 (WP_053077058.1, 340 aa), PXO_RS05940 (WP_012444301.1, 352 aa), PXO_RS06420 (WP_012444368.1, 352 aa), PXO_RS06465 (WP_012444376.1, 351 aa), PXO_RS09590 (WP_012444766.1, 347 aa), PXO_RS11030 (WP_082357007.1, 344 aa), PXO_RS11125 (WP_011258918.1, 352 aa), PXO_RS11670 (WP_012445038.1, 332 aa), PXO_RS14105 (WP_229002600.1, 352 aa), PXO_RS14935 (WP_041182920.1, 360 aa), PXO_RS15845 (WP_041182468.1, 360 aa), PXO_RS17310 (WP_012445627.1, 333 aa), PXO_RS18395 (WP_012445778.1, 352 aa), PXO_RS22500 (WP_099051308.1, 352 aa), PXO_RS25920 (WP_099051277.1, 352 aa)
- Cas7, CRISPR-Cas system type I effector complex subunit Cas7,  RAMP superfamily (COG3649): PXO_RS20740 (WP_011257744.1, 288 aa)
- Cas8c, CRISPR-Cas system type I-C effector complex large subunit Cas8c (COG5941): PXO_RS20735 (WP_011257745.1, 614 aa)
Not found in this genome: Csm5 (COG1332), Cmr4 (COG1336), Csm3 (COG1337), Cas10 (COG1353), Cmr1 (COG1367), Csm2 (COG1421), Csx1 (COG1517), Csm4 (COG1567), Cas6 (COG1583), Cmr6 (COG1604), Cas5 (COG1688), Cmr3 (COG1769), Cas7 (COG1857), Cas3 (COG2254), Cmr5 (COG3337), Cas9 (COG3513), Csm6 (COG4006), Cas4 (COG4343), Cas6a (COG5551), Cas10d (COG5930), Cas12a (COG5931), Cas3f (COG5932), Cas5f (COG5933), Cas6e (COG5934), Cas6f (COG5935), Cas7f (COG5936), Cas8a4 (COG5937), Cas8b1 (COG5938), Cas8b2 (COG5939), Cas8b3 (COG5940), Cas8e (COG5942), Cas8f (COG5943), Cas8g1 (COG5944), Csb1gr7 (COG5945), Csb5gr5 (COG5946), Csc1gr5 (COG5947), Csc2gr7 (COG5948), Cse2gr11 (COG5949), Csx10gr5 (COG5950)
